N-acetylneuraminate metabolism in Mola mola

Class: Amino-sugar metabolism. Proteins placed by automatic annotation (unreviewed entries).

Member: N-acylneuraminate cytidylyltransferase (EC 2.7.7.43). Genes: ENSMMOG00000014374.1 (A0A3Q3X9R9)
  an N-acylneuraminate + CTP = a CMP-N-acyl-beta-neuraminate + diphosphate [RHEA:11344]
